Pathway: Histidine metabolism - Enterobacter hormaechei subsp. hormaechei
KEGG pathway eclz00340
Organism: Enterobacter hormaechei subsp. hormaechei (Prokaryotes > Bacteria > Enterobacteria > Enterobacter)
Derived from the reference map by orthology, which does not show that the pathway is active here.
Class: Metabolism > Amino acid metabolism

Histidine biosynthesis, PRPP => histidine (module M00026, complete in this genome)
(1) 5-Phospho-alpha-D-ribose 1-diphosphate <=> 1-(5-Phospho-D-ribosyl)-ATP. 1-(5-Phospho-D-ribosyl)-ATP + Diphosphate <=> ATP + 5-Phospho-alpha-D-ribose 1-diphosphate (R01071, EC 2.4.2.17). Catalysed by ATP phosphoribosyltransferase: hisG (LI64_13795).
(2) 1-(5-Phospho-D-ribosyl)-ATP => Phosphoribosyl-AMP. 1-(5-Phospho-D-ribosyl)-ATP + H2O <=> Phosphoribosyl-AMP + Diphosphate (R04035, EC 3.6.1.31). Catalysed by phosphoribosyl-AMP cyclohydrolase / phosphoribosyl-ATP pyrophosphohydrolase: LI64_13830.
(3) Phosphoribosyl-AMP => 5-(5-Phospho-D-ribosylaminoformimino)-1-(5-phosphoribosyl)-imidazole-4-carboxamide. Phosphoribosyl-AMP + H2O <=> 5-(5-Phospho-D-ribosylaminoformimino)-1-(5-phosphoribosyl)-imidazole-4-carboxamide (R04037, EC 3.5.4.19). Catalysed by phosphoribosyl-AMP cyclohydrolase / phosphoribosyl-ATP pyrophosphohydrolase: LI64_13830.
(4) 5-(5-Phospho-D-ribosylaminoformimino)-1-(5-phosphoribosyl)-imidazole-4-carboxamide <=> N-(5'-Phospho-D-1'-ribulosylformimino)-5-amino-1-(5''-phospho-D-ribosyl)-4-imidazolecarboxamide (R04640, EC 5.3.1.16). Catalysed by phosphoribosylformimino-5-aminoimidazole carboxamide ribotide isomerase: LI64_13820.
(5) N-(5'-Phospho-D-1'-ribulosylformimino)-5-amino-1-(5''-phospho-D-ribosyl)-4-imidazolecarboxamide => D-erythro-1-(Imidazol-4-yl)glycerol 3-phosphate. N-(5'-Phospho-D-1'-ribulosylformimino)-5-amino-1-(5''-phospho-D-ribosyl)-4-imidazolecarboxamide + L-Glutamine <=> D-erythro-1-(Imidazol-4-yl)glycerol 3-phosphate + 1-(5'-Phosphoribosyl)-5-amino-4-imidazolecarboxamide + L-Glutamate (R04558, EC 4.3.2.10). Catalysed by imidazole glycerol-phosphate synthase subunit HisF: LI64_13825; imidazole glycerol-phosphate synthase subunit HisH: hisH (LI64_13815).
(6) D-erythro-1-(Imidazol-4-yl)glycerol 3-phosphate => 3-(Imidazol-4-yl)-2-oxopropyl phosphate. D-erythro-1-(Imidazol-4-yl)glycerol 3-phosphate <=> 3-(Imidazol-4-yl)-2-oxopropyl phosphate + H2O (R03457, EC 4.2.1.19). Catalysed by imidazoleglycerol-phosphate dehydratase / histidinol-phosphatase: LI64_13810.
(7) 3-(Imidazol-4-yl)-2-oxopropyl phosphate <=> L-Histidinol phosphate. L-Histidinol phosphate + 2-Oxoglutarate <=> 3-(Imidazol-4-yl)-2-oxopropyl phosphate + L-Glutamate (R03243, EC 2.6.1.9). Catalysed by histidinol-phosphate aminotransferase: LI64_13805.
(8) L-Histidinol phosphate => L-Histidinol. L-Histidinol phosphate + H2O <=> L-Histidinol + Orthophosphate (R03013, EC 3.1.3.15). Catalysed by imidazoleglycerol-phosphate dehydratase / histidinol-phosphatase: LI64_13810.
(9) L-Histidinol => L-Histidinal. L-Histidinol + NAD+ <=> L-Histidinal + NADH + H+ (R03012, EC 1.1.1.23). Catalysed by histidinol dehydrogenase: hisD (LI64_13800).
(10) L-Histidinal => L-Histidine. L-Histidinal + H2O + NAD+ <=> L-Histidine + NADH + H+ (R01163, EC 1.1.1.23). Catalysed by histidinol dehydrogenase: hisD.

Histidine degradation, histidine => N-formiminoglutamate => glutamate (module M00045, complete in this genome)
(1) L-Histidine => Urocanate. L-Histidine <=> Urocanate + Ammonia (R01168, EC 4.3.1.3). Catalysed by histidine ammonia-lyase: LI64_06990.
(2) Urocanate => 4-Imidazolone-5-propanoate. 4-Imidazolone-5-propanoate <=> Urocanate + H2O (R02914, EC 4.2.1.49). Catalysed by urocanate hydratase: LI64_06985.
(3) 4-Imidazolone-5-propanoate => N-Formimino-L-glutamate. 4-Imidazolone-5-propanoate + H2O <=> N-Formimino-L-glutamate (R02288, EC 3.5.2.7). Catalysed by imidazolonepropionase: LI64_06970.
(4) N-Formimino-L-glutamate => N-Formyl-L-glutamate. Reaction R02286. No gene is listed for this step.
(5) N-Formyl-L-glutamate => L-Glutamate. Reaction R00525. No gene is listed for this step.
- Alternative to steps 4-5: N-Formimino-L-glutamate => L-Glutamate. N-Formimino-L-glutamate + H2O <=> L-Glutamate + Formamide (R02285, EC 3.5.3.8). Catalysed by formiminoglutamase: LI64_06975.

Further reactions
- L-Glutamate + L-Cysteine => gamma-L-Glutamyl-L-cysteine. ATP + L-Glutamate + L-Cysteine <=> ADP + Orthophosphate + gamma-L-Glutamyl-L-cysteine (R00894, EC 6.3.2.2). Catalysed by glutamate---cysteine ligase: LI64_16345.
- Imidazole-4-acetaldehyde => Imidazole-4-acetate. Imidazole-4-acetaldehyde + NAD+ + H2O <=> Imidazole-4-acetate + NADH + H+ (R04065, EC 1.2.1.3). Catalysed by aldehyde dehydrogenase (NAD+): LI64_02915.

Compounds on the reference map, across all species
L-Glutamate; 2-Oxoglutarate; L-Aspartate; L-Cysteine; 5-Phospho-alpha-D-ribose 1-diphosphate; L-Histidine; Carnosine; Histamine; N-Formimino-L-glutamate; gamma-L-Glutamyl-L-cysteine; Urocanate; L-Histidinol; N-Formyl-L-aspartate; N-Formyl-L-glutamate; L-Histidinol phosphate; N(pi)-Methyl-L-histidine; beta-Alanyl-N(pi)-methyl-L-histidine; 3-(Imidazol-4-yl)-2-oxopropyl phosphate; L-Histidinal; 1-(5-Phospho-D-ribosyl)-ATP; Phosphoribosyl-AMP; Imidazole-4-acetate; Imidazol-5-yl-pyruvate; N-Formimino-L-aspartate; 4-Imidazolone-5-propanoate; 1-(5-Phosphoribosyl)imidazole-4-acetate; D-erythro-1-(Imidazol-4-yl)glycerol 3-phosphate; 1-(5'-Phosphoribosyl)-5-amino-4-imidazolecarboxamide; 5-(5-Phospho-D-ribosylaminoformimino)-1-(5-phosphoribosyl)-imidazole-4-carboxamide; N-(5'-Phospho-D-1'-ribulosylformimino)-5-amino-1-(5''-phospho-D-ribosyl)-4-imidazolecarboxamide; N-Methylhistamine; Imidazole-4-acetaldehyde; (1-Ribosylimidazole)-4-acetate; 4-Imidazolone-5-acetate; 4-(beta-Acetylaminoethyl)imidazole; Hydantoin-5-propionate; Imidazole lactate; Ergothioneine; Thiourocanic acid; 4-Oxoglutaramate; Hercynine; Methylimidazole acetaldehyde; Methylimidazoleacetic acid; N-Carbamyl-L-glutamate; Isoglutamine; Formylisoglutamine; Dihydrourocanate; S-(Hercyn-2-yl)-L-cysteine S-oxide; gamma-L-Glutamyl-S-(hercyn-2-yl)-L-cysteine S-oxide

Modules complete in this genome
- Histidine biosynthesis, PRPP => histidine (M00026)
- Histidine degradation, histidine => N-formiminoglutamate => glutamate (M00045)

Related pathways
- Pentose phosphate pathway; Purine metabolism; Alanine, aspartate and glutamate metabolism
